Acetyl-CoA biosynthesis in Wallemia ichthyophaga EXF-994

Class: Metabolic intermediate biosynthesis. Proteins placed by automatic annotation (unreviewed entries).

Sub-pathway: acetyl-CoA from acetate
Step 1 of 2: acetate kinase (EC 2.7.2.1). Genes: J056_000720 (R9AEB7)
  acetate + ATP = acetyl phosphate + ADP [RHEA:11352]
